Protein sumoylation in Amblyomma aureolatum

Class: Protein modification. Proteins placed by automatic annotation (unreviewed entries).

Other members. Genes: A0A1E1XGD5, A0A1E1XGT4
